Glycerophospholipid metabolism - Haemophilus seminalis
KEGG pathway hsem00564
Organism: Haemophilus seminalis (Prokaryotes > Bacteria > other Gammaproteobacteria > Haemophilus)
The steps and any description are KEGG's general ones. This genome's genes are matched to them by orthology.
Class: Metabolism > Lipid metabolism

Phosphatidylethanolamine (PE) biosynthesis, PA => PS => PE (module M00093, complete in this genome)
Step 1: Phosphatidate => CDP-diacylglycerol. CTP + Phosphatidate <=> Diphosphate + CDP-diacylglycerol (R01799, EC 2.7.7.41). Catalysed by phosphatidate cytidylyltransferase: L3077_03615.
Step 2: CDP-diacylglycerol => Phosphatidylserine. CDP-diacylglycerol + L-Serine <=> CMP + Phosphatidylserine (R01800, EC 2.7.8.8). Catalysed by CDP-diacylglycerol---serine O-phosphatidyltransferase: pssA (L3077_00675).
Step 3: Phosphatidylserine => Phosphatidylethanolamine. Phosphatidylserine <=> Phosphatidylethanolamine + CO2 (R02055, EC 4.1.1.65). Catalysed by phosphatidylserine decarboxylase: asd (L3077_08980).

Further reactions
  1,2-Diacyl-sn-glycerol => Phosphatidate. ATP + 1,2-Diacyl-sn-glycerol <=> ADP + Phosphatidate (R02240, EC 2.7.1.107). Catalysed by diacylglycerol kinase (ATP): L3077_08775.
  sn-Glycero-3-phosphocholine => sn-Glycerol 3-phosphate + Choline. sn-Glycero-3-phosphocholine + H2O <=> Choline + sn-Glycerol 3-phosphate (R01030, EC 3.1.4.46). Catalysed by glycerophosphoryl diester phosphodiesterase: glpQ (L3077_02365).
  1-Acyl-sn-glycerol 3-phosphate => Phosphatidate. Phosphatidate + CoA <=> 1-Acyl-sn-glycerol 3-phosphate + Acyl-CoA (R02241, EC 2.3.1.51). Catalysed by 1-acyl-sn-glycerol-3-phosphate acyltransferase: L3077_03010.
  sn-Glycerol 3-phosphate <=> Glycerone phosphate. sn-Glycerol 3-phosphate + FAD <=> Glycerone phosphate + FADH2 (R00848, EC 1.1.5.3). Catalysed by glycerol-3-phosphate dehydrogenase: glpA (L3077_02375); glycerol-3-phosphate dehydrogenase subunit B: glpB (L3077_02380); glycerol-3-phosphate dehydrogenase subunit C: glpC (L3077_02385).
  sn-Glycerol 3-phosphate => 1-Acyl-sn-glycerol 3-phosphate. sn-Glycerol 3-phosphate + Acyl-CoA <=> 1-Acyl-sn-glycerol 3-phosphate + CoA (R00851, EC 2.3.1.15). Catalysed by glycerol-3-phosphate O-acyltransferase: plsB (L3077_01985).
  sn-Glycerol 3-phosphate => 1-Acyl-sn-glycerol 3-phosphate. Acyl phosphate + sn-Glycerol 3-phosphate <=> 1-Acyl-sn-glycerol 3-phosphate + Orthophosphate (R12241, EC 2.3.1.275). Catalysed by acyl phosphate:glycerol-3-phosphate acyltransferase: plsY (L3077_00705).
  sn-Glycero-3-phosphoethanolamine => Ethanolamine + sn-Glycerol 3-phosphate. sn-Glycero-3-phosphoethanolamine + H2O <=> Ethanolamine + sn-Glycerol 3-phosphate (R01470, EC 3.1.4.46). Catalysed by glycerophosphoryl diester phosphodiesterase: glpQ.
  CDP-diacylglycerol => Phosphatidylglycerophosphate. CDP-diacylglycerol + sn-Glycerol 3-phosphate <=> CMP + Phosphatidylglycerophosphate (R01801, EC 2.7.8.5). Catalysed by CDP-diacylglycerol---glycerol-3-phosphate 3-phosphatidyltransferase: pgsA (L3077_00230).
  Phosphatidylglycerophosphate => Phosphatidylglycerol. Phosphatidylglycerophosphate + H2O <=> Phosphatidylglycerol + Orthophosphate (R02029, EC 3.1.3.27). Catalysed by phosphatidylglycerophosphatase A: L3077_06030; phosphatidylglycerophosphatase B: L3077_05020.

Other genes on the map
  L3077_01455: alpha/beta hydrolase [K01048; EC 3.1.1.5]

Modules complete in this genome
  Phosphatidylethanolamine (PE) biosynthesis, PA => PS => PE (M00093)
